23S rRNA modification in Saccharophagus degradans 2-40

Genome GCF_000013665.1 (Gammaproteobacteria); 10 of 12 orthologous groups present.

- RlmE, 23S rRNA U2552 (ribose-2'-O)-methylase RlmE/FtsJ (COG0293; EC 2.1.1.166): SDE_RS14240 (WP_011469198.1, 206 aa)
- RlmF, 23S rRNA A1618 N6-methylase RlmF (COG3129; EC 2.1.1.181): SDE_RS01610 (WP_011466792.1, 320 aa)
- RlmH, 23S rRNA pseudoU1915 N3-methylase RlmH (COG1576; EC 2.1.1.177): SDE_RS17485 (WP_011469813.1, 155 aa)
- RlmJ, 23S rRNA A2030 N6-methylase RlmJ (COG2961; EC 2.1.1.266): SDE_RS05360 (WP_011467501.1, 289 aa)
- RlmK, 23S rRNA G2069 N7-methylase RlmK or C1962 C5-methylase RlmI (COG1092; EC 2.1.1.264): SDE_RS03295 (WP_011467099.1, 396 aa), SDE_RS09170 (WP_011468232.1, 752 aa), SDE_RS23045 (WP_011467643.1, 320 aa)
- RlmL, 23S rRNA G2445 N2-methylase RlmL (COG0116; EC 2.1.1.173): SDE_RS09170 (WP_011468232.1, 752 aa)
- RlmM, 23S rRNA C2498 (ribose-2'-O)-methylase RlmM (COG2933; EC 2.1.1.186): SDE_RS06050 (WP_011467635.1, 349 aa)
- RlmN, 23S rRNA A2503 and tRNA A37 adenine C2-methylase RlmN (COG0820; EC 2.1.1.192): SDE_RS07495 (WP_011467913.1, 398 aa)
- RlhA, 23S rRNA C2501 and tRNA U34 5'-hydroxylation protein RlhA/YrrN/YrrO (COG0826): SDE_RS07145 (WP_011467845.1, 440 aa)
- RluA, 23S rRNA- or tRNA-specific pseudouridine synthase RluA (COG0564; EC 5.4.99.28;EC 5.4.99.29): SDE_RS08495 (WP_011468102.1, 321 aa), SDE_RS08645 (WP_011468131.1, 214 aa), SDE_RS10055 (WP_226986485.1, 240 aa), SDE_RS13375 (WP_011469028.1, 321 aa)
Not found in this genome: MrnC (COG1939), YhaM (COG3481)
